A KEGG organism pathway
Organism: Neobacillus nitrireducens OS1-33 (Prokaryotes > Bacteria > Bacilli > Caryophanales)
Derived from the reference map by orthology, which does not show that the pathway is active here.
Only part of this genome's gene assignments is listed here.

[Genes]
rpoN (RCG22_19220): RNA polymerase sigma-54 factor [K03092]

Name of this pathway: Flagellar assembly - Neobacillus nitrireducens OS1-33
KEGG pathway nnr02040
Class: Cellular Processes > Cell motility
